# Phosphotransferase system (PTS) - Brevundimonas goettingensis
KEGG pathway bgoe02060
Organism: Brevundimonas goettingensis (Prokaryotes > Bacteria > Alphaproteobacteria > Brevundimonas)
Derived from the reference map by orthology, which does not show that the pathway is active here.
Class: Environmental Information Processing > Membrane transport

The phosphoenolpyruvate (PEP)-dependent phosphotransferase system (PTS) is a major mechanism used by bacteria for uptake of carbohydrates, particularly hexoses, hexitols, and disaccharides, where the source of energy is from PEP. The PTS consists of two general components, enzyme I (EI) and histidine phosphocarrier protein (HPr), and of membrane-bound sugar specific permeases (enzymes II). Each enzyme II (EII) complex consists of one or two hydrophobic integral membrane domains (domains C and D) and two hydrophilic domains (domains A and B). EII complexes may exist as distinct proteins or as a single multidomain protein. The PTS catalyzes the uptake of carbohydrates and their conversion into their respective phosphoesters during transport. There are four successive phosphoryl transfers in the PTS. Initial autophosphorylation of EI, using PEP as a substrate, is followed by transfer of the phosphoryl group from EI to HPr. EIIA catalyzes the self-phosphoryl transfer from HPr after which the phosphoryl group is transferred to histidine or cysteine residues of EIIB. The sugar is transported through the membrane-bound EIIC and is phosphorylated by the appropriate sugar-specific EIIB.

## Interactions and regulation (reference wiring, genes placed by orthology)
* IFJ75_17960 [ptsH] activates IFJ75_17965 [manXa] by phosphorylation.
* IFJ75_17965 [manXa] is linked to D-Mannose 6-phosphate (relation type not given).
* D-Mannose is linked to IFJ75_17965 [manXa] (relation type not given).
* Nitrogen is linked to IFJ75_18945 [ptsN] (relation type not given).

## Genes
* IFJ75_17960: HPr family phosphocarrier protein [K02784]
* IFJ75_17965: PTS sugar transporter subunit IIA [K02793; EC 2.7.1.191]
* ptsP (IFJ75_15780): phosphoenolpyruvate--protein phosphotransferase [K08484; EC 2.7.3.9]
* IFJ75_18945: PTS sugar transporter subunit IIA [K02806; EC 2.7.1.-]
